A KEGG organism pathway
Organism: Polynucleobacter paludilacus (Prokaryotes > Bacteria > Betaproteobacteria > Polynucleobacter)
Derived from the reference map by orthology, which does not show that the pathway is active here.

[Reaction sequence 1]
Step 1: Acetyl-CoA + Oxaloacetate <=> Citrate. Citrate + CoA <=> Acetyl-CoA + H2O + Oxaloacetate (R00351, EC 2.3.3.1). Catalysed by citrate synthase: gltA (AOC06_04240).
Step 2: Citrate <=> cis-Aconitate. Citrate <=> cis-Aconitate + H2O (R01325, EC 4.2.1.3). Catalysed by aconitate hydratase 2 / 2-methylisocitrate dehydratase: AOC06_04570.
Step 3: cis-Aconitate <=> Isocitrate. Isocitrate <=> cis-Aconitate + H2O (R01900, EC 4.2.1.3). Catalysed by aconitate hydratase 2 / 2-methylisocitrate dehydratase: AOC06_04570.
Step 4: Isocitrate => Glyoxylate. Isocitrate <=> Succinate + Glyoxylate (R00479, EC 4.1.3.1). Catalysed by isocitrate/methylisocitrate lyase: aceA (AOC06_02770).
Step 5: Acetyl-CoA + Glyoxylate <=> (S)-Malate. (S)-Malate + CoA <=> Acetyl-CoA + H2O + Glyoxylate (R00472, EC 2.3.3.9). Catalysed by malate synthase: AOC06_03620.
Step 6: (S)-Malate <=> Oxaloacetate. (S)-Malate + NAD+ <=> Oxaloacetate + NADH + H+ (R00342, EC 1.1.1.37). Catalysed by malate dehydrogenase: AOC06_04205.

[Reaction sequence 2 (genes listed for only part of it)]
Step 1: Propanoyl-CoA => (S)-Methylmalonyl-CoA. ATP + Propanoyl-CoA + HCO3- <=> ADP + Orthophosphate + (S)-Methylmalonyl-CoA (R01859, EC 6.4.1.3). Catalysed by propionyl-CoA carboxylase alpha subunit: accC (AOC06_04710); propionyl-CoA carboxylase beta subunit: AOC06_04715.
Step 2: (S)-Methylmalonyl-CoA => (R)-Methylmalonyl-CoA. Reaction R02765. No gene is listed for this step.
Step 3: (R)-Methylmalonyl-CoA <=> Succinyl-CoA (R00833, EC 5.4.99.2). Catalysed by methylmalonyl-CoA mutase: scpA (AOC06_04725).

[Further reactions]
Acetyl-CoA => Acetoacetyl-CoA. 2 Acetyl-CoA <=> CoA + Acetoacetyl-CoA (R00238, EC 2.3.1.9). Catalysed by acetyl-CoA C-acetyltransferase: AOC06_04640.
Acetoacetyl-CoA => (R)-3-Hydroxybutanoyl-CoA. (R)-3-Hydroxybutanoyl-CoA + NADP+ <=> Acetoacetyl-CoA + NADPH + H+ (R01977, EC 1.1.1.36). Catalysed by acetoacetyl-CoA reductase: AOC06_04655.
2-Phosphoglycolate => Glycolate. 2-Phosphoglycolate + H2O <=> Glycolate + Orthophosphate (R01334, EC 3.1.3.18). Catalysed by phosphoglycolate phosphatase: AOC06_06380.
Glycolate + Oxygen <=> Glyoxylate + Hydrogen peroxide (R00475, EC 1.1.3.15). Catalysed by glycolate dehydrogenase FAD-linked subunit: AOC06_07365; glycolate dehydrogenase FAD-binding subunit: glcE (AOC06_07370); glycolate dehydrogenase iron-sulfur subunit: glcF (AOC06_07375).
Glycine => L-Serine. 5,10-Methylenetetrahydrofolate + Glycine + H2O <=> Tetrahydrofolate + L-Serine (R00945, EC 2.1.2.1). Catalysed by glycine hydroxymethyltransferase: AOC06_01455.
Hydroxypyruvate => D-Glycerate. D-Glycerate + NAD+ <=> Hydroxypyruvate + NADH + H+ (R01388, EC 1.1.1.81). Catalysed by glyoxylate/hydroxypyruvate/2-ketogluconate reductase: AOC06_06415.
Hydroxypyruvate => D-Glycerate. D-Glycerate + NADP+ <=> Hydroxypyruvate + NADPH + H+ (R01392, EC 1.1.1.79, 1.1.1.81). Catalysed by glyoxylate/hydroxypyruvate/2-ketogluconate reductase: AOC06_06415.
Glycine => Ammonia. Glycine + Tetrahydrofolate + NAD+ <=> 5,10-Methylenetetrahydrofolate + Ammonia + CO2 + NADH + H+ (R01221, EC 1.4.1.27). Catalysed by dihydrolipoyl dehydrogenase: lpdA (AOC06_03795), lpdA (AOC06_04970); glycine cleavage system H protein: gcvH (AOC06_00130).
Formate <=> CO2. Formate + NAD+ <=> H+ + CO2 + NADH (R00519, EC 1.17.1.9). Catalysed by formate dehydrogenase major subunit: fdhF (AOC06_05750); formate dehydrogenase beta subunit: AOC06_05755.
Oxalyl-CoA => Formyl-CoA. Oxalyl-CoA <=> Formyl-CoA + CO2 (R01908, EC 4.1.1.8). Catalysed by oxalyl-CoA decarboxylase: oxc (AOC06_02430).
Formyl-CoA => Oxalyl-CoA + Formate. Formyl-CoA + Oxalate <=> Formate + Oxalyl-CoA (R07290, EC 2.8.3.16). Catalysed by formyl-CoA transferase: frc (AOC06_02435), frc (AOC06_02440).
Glycolate <=> Glyoxylate. Glycolate + NADP+ <=> Glyoxylate + NADPH + H+ (R00465, EC 1.1.1.79). Catalysed by glyoxylate/hydroxypyruvate/2-ketogluconate reductase: AOC06_06415.
Glycolate => Glyoxylate. Glycolate + Acceptor <=> Glyoxylate + Reduced acceptor (R00476, EC 1.1.99.14). Catalysed by glycolate dehydrogenase FAD-linked subunit: AOC06_07365; glycolate dehydrogenase FAD-binding subunit: glcE; glycolate dehydrogenase iron-sulfur subunit: glcF.
Hydroxypyruvate <=> 2-Hydroxy-3-oxopropanoate (R01394, EC 5.3.1.22). Catalysed by hydroxypyruvate isomerase: hyi (AOC06_04475).
D-Glycerate <=> 2-Hydroxy-3-oxopropanoate. D-Glycerate + NAD+ <=> 2-Hydroxy-3-oxopropanoate + NADH + H+ (R01745, EC 1.1.1.60). Catalysed by 2-hydroxy-3-oxopropionate reductase: glxR (AOC06_04465).
D-Glycerate <=> 2-Hydroxy-3-oxopropanoate. D-Glycerate + NADP+ <=> 2-Hydroxy-3-oxopropanoate + NADPH + H+ (R01747, EC 1.1.1.60). Catalysed by 2-hydroxy-3-oxopropionate reductase: glxR.
D-Glycerate => 2-Phospho-D-glycerate. D-Glycerate + ATP <=> 2-Phospho-D-glycerate + ADP (R08572, EC 2.7.1.165). Catalysed by glycerate 2-kinase: AOC06_07820.
Acetate => Acetyl-CoA. ATP + Acetate + CoA <=> AMP + Diphosphate + Acetyl-CoA (R00235, EC 6.2.1.1). Catalysed by acetyl-CoA synthetase: acs (AOC06_05815).
N-Formylderivatives => Formate. 10-Formyltetrahydrofolate + H2O <=> Formate + Tetrahydrofolate (R00944, EC 3.5.1.10). Catalysed by formyltetrahydrofolate deformylase: purU (AOC06_05870).
meso-Tartaric acid <=> 2-Hydroxy-3-oxosuccinate. meso-Tartaric acid + NAD+ <=> 2-Hydroxy-3-oxosuccinate + NADH + H+ (R02545, EC 1.1.1.93). Catalysed by tartrate dehydrogenase/decarboxylase / D-malate dehydrogenase: AOC06_05435, AOC06_03450.
(R,R)-Tartaric acid <=> 2-Hydroxy-3-oxosuccinate. (R,R)-Tartaric acid + NAD+ <=> 2-Hydroxy-3-oxosuccinate + NADH + H+ (R06180, EC 1.1.1.93). Catalysed by tartrate dehydrogenase/decarboxylase / D-malate dehydrogenase: AOC06_05435, AOC06_03450.

[Compounds on the reference map, across all species]
Oxygen; CO2; Ammonia; Pyruvate; Acetyl-CoA; L-Glutamate; 2-Oxoglutarate; Hydrogen peroxide; Acetate; Oxaloacetate; Glycine; Succinate; Glyoxylate; Formate; L-Glutamine; L-Serine; Succinyl-CoA; Propanoyl-CoA; Glycerone phosphate; Butanoyl-CoA; (S)-Malate; Citrate; Glycolate; Hydroxypyruvate; 3-Phospho-D-glycerate; Oxalate; D-Glycerate; Glycolaldehyde; Isocitrate; Oxalyl-CoA; Acetoacetyl-CoA; cis-Aconitate; meso-Tartaric acid; 2-Phospho-D-glycerate; (S)-Methylmalonyl-CoA; Formyl-CoA; Crotonoyl-CoA; Pentanoyl-CoA; (R,R)-Tartaric acid; Dihydroxyfumarate; 2-Phosphoglycolate; 4-Hydroxy-2-oxoglutarate; 2-Hydroxy-3-oxopropanoate; D-Ribulose 1,5-bisphosphate; (R)-Methylmalonyl-CoA; Ethylene glycol; Mesaconate; 3-Ethylmalate; 3-Oxalomalate; 3-Propylmalate; Formyl phosphate; 2-Hydroxy-3-oxoadipate; 2-Hydroxy-3-oxosuccinate; trans-2,3-Epoxysuccinate; (R)-3-Hydroxybutanoyl-CoA; L-threo-3-Methylaspartate; L-Malyl-CoA; L-erythro-3-Methylmalyl-CoA; 2-Methylfumaryl-CoA; N-Formylderivatives; (2S)-Ethylmalonyl-CoA; (2S)-Methylsuccinyl-CoA; (2R)-Ethylmalonyl-CoA; D-Ribulose 1-phosphate

This pathway is Glyoxylate and dicarboxylate metabolism - Polynucleobacter paludilacus.
KEGG pathway ppal00630
Class: Metabolism > Carbohydrate metabolism

[Modules complete in this genome]
Glyoxylate cycle (M00012)

[Related pathways]
Glycolysis / Gluconeogenesis; Citrate cycle (TCA cycle); Pentose phosphate pathway; Fatty acid degradation; Purine metabolism; Alanine, aspartate and glutamate metabolism; Glycine, serine and threonine metabolism; Pyruvate metabolism; Carbon fixation by Calvin cycle; Vitamin B6 metabolism; Nitrogen metabolism
